Unassigned in Risungbinella massiliensis GD1
Subsystem of AGORA2 Risungbinella massiliensis GD1, a genome-scale metabolic model of Risungbinella massiliensis GD1, version 2.01. It holds 5 reactions and 4 genes.

1. Propanoate:CoA ligase (AMP-forming) irreversible (r0318i)
   ATP + proton + Propionate → Propinol adenylate + Diphosphate  (cytosol)
   Genes: VJ09_RS13505 or VJ09_RS12910

2. Propinol Adenylate:Coa Ligase (AMP-Forming) Ec:6.2.1.17 Ec:6.2.1.1 (r0220)
   Propinol adenylate + Coenzyme A ⇌ AMP + proton + Propanoyl-CoA  (cytosol)
   Genes: VJ09_RS12910 or VJ09_RS13505

3. ATP:(R)-Glycerate 3-Phosphotransferase Ec:2.7.1.31 (r0339)
   ATP + D-glycerate → 3-Phospho-D-glycerate + ADP + proton  (cytosol)
   Genes: VJ09_RS14110

4. Isocitrate:NADP+ Oxidoreductase (Decarboxylating) Ec:1.1.1.42 (r0422)
   Isocitrate + Nicotinamide adenine dinucleotide phosphate ⇌ oxalatosuccinate(3-) + proton + Nicotinamide adenine dinucleotide phosphate - reduced  (cytosol)
   Genes: VJ09_RS07180

5. Oxalosuccinate:NADP+ Oxidoreductase (Decarboxylating) Ec:1.1.1.42 (r0082)
   oxalatosuccinate(3-) + proton → 2-Oxoglutarate + Carbon dioxide  (cytosol)
   Genes: VJ09_RS07180

Genes: VJ09_RS07180, VJ09_RS12910, VJ09_RS13505, VJ09_RS14110